Pathway: Arginine and proline metabolism - Faecalibacterium duncaniae A2165
KEGG pathway fpra00330
Organism: Faecalibacterium duncaniae A2165 (Prokaryotes > Bacteria > Clostridia > Faecalibacterium)
The steps and any description are KEGG's general ones. This genome's genes are matched to them by orthology.
Class: Metabolism > Amino acid metabolism

Proline biosynthesis, glutamate => proline (module M00015, complete in this genome):
1. L-Glutamate => L-Glutamyl 5-phosphate. ATP + L-Glutamate <=> ADP + L-Glutamyl 5-phosphate (R00239, EC 2.7.2.11). Catalysed by glutamate 5-kinase: proB (CG447_01850).
2. L-Glutamyl 5-phosphate => L-Glutamate 5-semialdehyde. L-Glutamate 5-semialdehyde + Orthophosphate + NADP+ <=> L-Glutamyl 5-phosphate + NADPH + H+ (R03313, EC 1.2.1.41). Catalysed by glutamate-5-semialdehyde dehydrogenase: CG447_01855.
3. L-Glutamate 5-semialdehyde <=> (S)-1-Pyrroline-5-carboxylate. L-Glutamate 5-semialdehyde <=> (S)-1-Pyrroline-5-carboxylate + H2O (R03314). Non-enzymatic.
4. (S)-1-Pyrroline-5-carboxylate <=> L-Proline. L-Proline + NADP+ <=> (S)-1-Pyrroline-5-carboxylate + NADPH + H+ (R01251, EC 1.5.1.2). Catalysed by pyrroline-5-carboxylate reductase: proC (CG447_01845).

Polyamine biosynthesis, arginine => agmatine => putrescine => spermidine (module M00133, partly present):
1. L-Arginine => Agmatine. L-Arginine <=> Agmatine + CO2 (R00566, EC 4.1.1.19). Catalysed by arginine decarboxylase: CG447_04900.
2. Agmatine => Putrescine. Agmatine + H2O <=> Putrescine + Urea (R01157, EC 3.5.3.11). Catalysed by agmatinase: speB (CG447_04910).
3. New starting compound: S-Adenosyl-L-methionine => S-Adenosylmethioninamine. Reaction R00178. No gene is listed for this step.
4. S-Adenosylmethioninamine + Putrescine => Spermidine. S-Adenosylmethioninamine + Putrescine <=> 5'-Methylthioadenosine + Spermidine (R01920, EC 2.5.1.16). Catalysed by spermidine synthase: CG447_04905.

Further reactions:
(S)-1-Pyrroline-5-carboxylate <=> L-Proline. L-Proline + NAD+ <=> (S)-1-Pyrroline-5-carboxylate + NADH + H+ (R01248, EC 1.5.1.2). Catalysed by pyrroline-5-carboxylate reductase: proC.
Putrescine => N-Acetylputrescine. Acetyl-CoA + Putrescine <=> CoA + N-Acetylputrescine (R01154, EC 2.3.1.57). Catalysed by diamine N-acetyltransferase: CG447_11155.
Agmatine => N1-[(S)-3-amino-3-carboxypropyl]agmatine. N1-[(S)-3-amino-3-carboxypropyl]agmatine + NADP+ + H2O <=> Agmatine + L-Aspartate 4-semialdehyde + NADPH + H+ (R13291, EC 1.5.1.55). Catalysed by carboxyaminopropylagmatine dehydrogenase: CG447_04915.
N1-[(S)-3-amino-3-carboxypropyl]agmatine => N1-(3-Aminopropyl)agmatine. N1-[(S)-3-amino-3-carboxypropyl]agmatine <=> N1-(3-Aminopropyl)agmatine + CO2 (R13284, EC 4.1.1.127). Catalysed by carboxyaminopropylagmatine decarboxylase: CG447_04920.
L-1-Pyrroline-3-hydroxy-5-carboxylate => Hydroxyproline. Hydroxyproline + NAD+ <=> L-1-Pyrroline-3-hydroxy-5-carboxylate + NADH + H+ (R03291, EC 1.5.1.2). Catalysed by pyrroline-5-carboxylate reductase: proC.
L-1-Pyrroline-3-hydroxy-5-carboxylate => Hydroxyproline. Hydroxyproline + NADP+ <=> L-1-Pyrroline-3-hydroxy-5-carboxylate + NADPH + H+ (R03293, EC 1.5.1.2). Catalysed by pyrroline-5-carboxylate reductase: proC.
L-erythro-4-Hydroxyglutamate => (4R)-4-Hydroxy-2-oxoglutarate. L-erythro-4-Hydroxyglutamate + 2-Oxoglutarate <=> (4R)-4-Hydroxy-2-oxoglutarate + L-Glutamate (R05052, EC 2.6.1.1). Catalysed by aspartate aminotransferase: CG447_07695.

Modules complete in this genome:
Proline biosynthesis, glutamate => proline (M00015)
